A KEGG organism pathway
Organism: Vibrio ruber (Prokaryotes > Bacteria > other Gammaproteobacteria > Vibrio)
The steps and any description are KEGG's general ones. This genome's genes are matched to them by orthology.

## Reactions
- Daidzin => Daidzein. Daidzin + H2O <=> Daidzein + beta-D-Glucose (R13051, EC 3.2.1.21). Catalysed by beta-glucosidase: RND59_16615, RND59_19280; beta-glucosidase: RND59_16040.
- Genistin => Genistein. Genistin + H2O <=> Genistein + beta-D-Glucose (R13052, EC 3.2.1.21). Catalysed by beta-glucosidase: RND59_16615, RND59_19280; beta-glucosidase: RND59_16040.
- Isoquercitrin => Quercetin. Isoquercitrin + H2O <=> Quercetin + beta-D-Glucose (R13065, EC 3.2.1.21). Catalysed by beta-glucosidase: RND59_16615, RND59_19280; beta-glucosidase: RND59_16040.
- Naringenin 7-O-beta-D-glucoside => Naringenin. Naringenin 7-O-beta-D-glucoside + H2O <=> Naringenin + beta-D-Glucose (R13081, EC 3.2.1.21). Catalysed by beta-glucosidase: RND59_16615, RND59_19280; beta-glucosidase: RND59_16040.

This pathway is Degradation of flavonoids - Vibrio ruber.
KEGG pathway vru00946
Class: Metabolism > Biosynthesis of other secondary metabolites

Flavonoids are polyphenolic compounds with the C6-C3-C6 skeleton structure. Natural flavonoids, including their O-glycoside and C-glycoside forms, are synthesized as plant secondary metabolites and thus ubiquitously found in foods of plant origin. Because of the potential health benefits of dietary flavonoids, there has been much interest in characterizing the involvement of gut microbiome and identifying key metabolites and their interactions. For example, equol metabolized from soy products is known to have estrogenic activity.
